A KEGG organism pathway
Organism: Arachidicoccus ginsenosidivorans (Prokaryotes > Bacteria > Bacteroidota > Arachidicoccus)
Genes are placed on KEGG's reference pathway by orthology. The organism may not use every step.

Genes
FSB73_02530: OmpA family protein [K02557]
FSB73_16575: RNA polymerase sigma factor RpoD/SigA [K03086]

The pathway described above: Flagellar assembly - Arachidicoccus ginsenosidivorans
KEGG pathway agi02040
Class: Cellular Processes > Cell motility
